Glycogen biosynthesis in Periweissella cryptocerci

Class: Glycan biosynthesis. Proteins placed by automatic annotation (unreviewed entries).

Member: glucose-1-phosphate adenylyltransferase (EC 2.7.7.27). Genes: glgC (EQG49_07720, A0A4P6YUG1)
  alpha-D-glucose 1-phosphate + ATP + H(+) = ADP-alpha-D-glucose + diphosphate [RHEA:12120]
Member: starch synthase (EC 2.4.1.21). Genes: glgA (EQG49_07730, A0A4P6YUA8)
  [(1->4)-alpha-D-glucosyl](n) + ADP-alpha-D-glucose = [(1->4)-alpha-D-glucosyl](n+1) + ADP + H(+) [RHEA:18189]
Other members. Genes: glgB (EQG49_07715, A0A4V1AIQ8)
